A KEGG organism pathway
Organism: Lepeophtheirus salmonis (salmon louse) (Eukaryotes > Animals > other Arthropods > Crustaceans)
Projected from a reference pathway through KEGG orthologs, so not all of it need apply to this organism.

[Genes]
Polr2B (121118999): DNA-directed RNA polymerase II subunit RPB2 [K03010; EC 2.7.7.6]
Polr2C (121123492): DNA-directed RNA polymerase II subunit RPB3 [K03011]
Polr2J (121122462): DNA-directed RNA polymerase II subunit RPB11 [K03008]
Polr2D (121121483): DNA-directed RNA polymerase II subunit RPB4 [K03012]
Polr2G (121122253): DNA-directed RNA polymerase II subunit RPB7 [K03015]
121130941: DNA-directed RNA polymerase II subunit RPB7-like [K03015]
Polr2I (121124433): DNA-directed RNA polymerase II subunit RPB9 isoform X1 [K03017]
Polr2M (121119582): uncharacterized protein Polr2M [K21987]
Polr3B (121126470): DNA-directed RNA polymerase III subunit RPC2 [K03021; EC 2.7.7.6]
Polr3A (121117735): DNA-directed RNA polymerase III subunit RPC1 [K03018; EC 2.7.7.6]
HemK2 (121129079): methyltransferase N6AMT1 [K03020]
Polr1C (121126213): DNA-directed RNA polymerases I and III subunit RPAC1 [K03027]
Polr3C (121116122): DNA-directed RNA polymerase III subunit RPC3 [K03023]
121116457: DNA-directed RNA polymerase III subunit RPC4 [K03026]
Polr3F (121115368): DNA-directed RNA polymerase III subunit RPC6 [K03025]
Polr3G (121123278): uncharacterized protein Polr3G [K03024]
Polr3H (121119520): DNA-directed RNA polymerase III subunit RPC8 [K03022]
121127515: DNA-directed RNA polymerase III subunit RPC9 [K25304]
Polr1H (121118015): DNA-directed RNA polymerase I subunit RPA12 [K03000]
Polr1F (121119549): DNA-directed RNA polymerase I subunit RPA43 [K03004]
Polr1E (121131929): DNA-directed RNA polymerase I subunit RPA49 [K03005]
Polr2E (121122747): DNA-directed RNA polymerases I, II, and III subunit RPABC1 [K03013]
Polr2F (121118800): DNA-directed RNA polymerases I, II, and III subunit RPABC2 [K03014]
Polr2H (121114671): DNA-directed RNA polymerases I, II, and III subunit RPABC3 [K03016]

The pathway described above: RNA polymerase - Lepeophtheirus salmonis (salmon louse)
KEGG pathway lsm03020
Class: Genetic Information Processing > Transcription
